A KEGG organism pathway
Organism: Trinickia caryophylli (Prokaryotes > Bacteria > Betaproteobacteria > Trinickia)
Projected from a reference pathway through KEGG orthologs, so not all of it need apply to this organism.

[Reaction sequence 1 (genes listed for only part of it)]
1. Pyruvate => (R)-2-Methylmalate. Reaction R07399. No gene is listed for this step.
2. (R)-2-Methylmalate <=> 2-Methylmaleate. (R)-2-Methylmalate <=> 2-Methylmaleate + H2O (R03896, EC 4.2.1.35). Catalysed by 3-isopropylmalate/(R)-2-methylmalate dehydratase large subunit: leuC (U0034_26295), leuC (U0034_27015); 3-isopropylmalate/(R)-2-methylmalate dehydratase small subunit: leuD (U0034_26290), leuD (U0034_27025).
3. 2-Methylmaleate <=> D-erythro-3-Methylmalate. 2-Methylmaleate + H2O <=> D-erythro-3-Methylmalate (R03898, EC 4.2.1.35). Catalysed by 3-isopropylmalate/(R)-2-methylmalate dehydratase large subunit: leuC; 3-isopropylmalate/(R)-2-methylmalate dehydratase small subunit: leuD.
4. D-erythro-3-Methylmalate <=> 2-Oxobutanoate. 2-Oxobutanoate + CO2 + NADH + H+ <=> D-erythro-3-Methylmalate + NAD+ (R00994, EC 1.1.1.85). Catalysed by 3-isopropylmalate dehydrogenase: leuB (U0034_27030).

[Further reactions]
  Pyruvate => Parapyruvate. Parapyruvate <=> 2 Pyruvate (R00008, EC 4.1.3.17). Catalysed by 4-hydroxy-4-methyl-2-oxoglutarate aldolase: U0034_11235.
  Pyruvate => (S)-2-Acetolactate. (S)-2-Acetolactate + CO2 <=> 2 Pyruvate (R00226, EC 2.2.1.6). Catalysed by acetolactate synthase I/II/III large subunit: U0034_28525, U0034_28625, U0034_06165, U0034_09570, U0034_15360; acetolactate synthase I/III small subunit: ilvN (U0034_15365).
  Itaconate <=> Itaconyl-CoA. ATP + Itaconate + CoA <=> ADP + Orthophosphate + Itaconyl-CoA (R02404, EC 6.2.1.5). Catalysed by succinyl-CoA synthetase alpha subunit: sucD (U0034_13080); succinyl-CoA synthetase beta subunit: sucC (U0034_13075).

Name of this pathway: C5-Branched dibasic acid metabolism - Trinickia caryophylli
KEGG pathway tcar00660
Class: Metabolism > Carbohydrate metabolism
